S-adenosyl-L-methionine biosynthesis in Temnothorax curvispinosus

Class: Amino-acid biosynthesis. Proteins placed by automatic annotation (unreviewed entries).

Sub-pathway: S-adenosyl-L-methionine from L-methionine
Step 1 of 1: methionine adenosyltransferase (EC 2.5.1.6). Genes: LOC112461654 (A0A6J1QP33)
  L-methionine + ATP + H2O = S-adenosyl-L-methionine + phosphate + diphosphate [RHEA:21080]
